Lipopolysaccharide biosynthesis in Dysgonomonas gadei ATCC BAA 286
Subsystem of AGORA2 Dysgonomonas gadei ATCC BAA 286, a genome-scale metabolic model of Dysgonomonas gadei ATCC BAA 286, version 2.01. It holds 30 reactions and 11 genes.

- D-Arabinose 5-phosphate + H2O + Phosphoenolpyruvate ⇌ 3-Deoxy-D-manno-octulosonate 8-phosphate + phosphate in the cytosol. 3-deoxy-D-manno-octulosonic-acid 8-phosphate synthease, reversible (EC 2.5.1.55), encoded by g.3127.peg.1153.
- H2O + 3-Deoxy-D-manno-octulosonate 8-phosphate → 3-Deoxy-D-manno-2-octulosonate + phosphate in the cytosol. 3-deoxy-manno-octulosonate-8-phosphatase (EC 3.1.3.45), encoded by g.3127.peg.765.
- CTP + 3-Deoxy-D-manno-2-octulosonate → CMP-3-deoxy-D-manno-octulosonate + Diphosphate in the cytosol. 3-deoxy-manno-octulosonate cytidylyltransferase (EC 2.7.7.38), encoded by g.3127.peg.3344 or g.3127.peg.2482.
- CMP-3-deoxy-D-manno-octulosonate + KDO-lipid IV(A) ⇌ CMP + H+ + KDO(2)-lipid IV(A) in the cytosol. 3-deoxy-D-manno-octulosonic acid transferase (EC 2.4.99.13), encoded by g.3127.peg.1082.
- Dodecanoyl-ACP (n-C12:0ACP) + KDO(2)-lipid IV(A) → acyl carrier protein + KDO(2)-lipid IV(A) with laurate in the cytosol. Endotoxin Synthesis (lauroyl transferase) (EC 2.3.1.-), encoded by g.3127.peg.3353.
- KDO(2)-lipid IV(A) with laurate + Myristoyl-ACP (n-C14:0ACP) → acyl carrier protein + KDO(2)-lipid (A) in the cytosol. Endotoxin Synthesis (myristoyl transferase) (EC 2.3.1.-), no gene assigned.
- ADP-L-glycero-D-manno-heptose + KDO(2)-lipid (A) → ADP + H+ + heptosyl-kdo2-lipidA in the cytosol. heptosyltransferase I (LPS core synthesis) (EC 2.4.1.-), no gene assigned.
- ADP-L-glycero-D-manno-heptose + heptosyl-kdo2-lipidA → ADP + H+ + heptosyl-heptosyl-kdo2-lipidA in the cytosol. heptosyltransferase II (LPS core synthesis) (EC 2.4.1.-), no gene assigned.
- ATP + heptosyl-heptosyl-kdo2-lipidA → ADP + H+ + phospho-heptosyl-heptosyl-kdo2-lipidA in the cytosol. LPS heptose kinase I (LPS core synthesis) (EC 2.7.1.166), no gene assigned.
- ADP-L-glycero-D-manno-heptose + phospho-heptosyl-heptosyl-kdo2-lipidA → ADP + H+ + heptosyl-phospho-heptosyl-heptosyl-kdo2-lipidA in the cytosol. heptosyltransferase III (LPS core synthesis) (EC 2.4.1.-), no gene assigned.
- ATP + heptosyl-phospho-heptosyl-heptosyl-kdo2-lipidA → ADP + H+ + phospho-heptosyl-phospho-heptosyl-heptosyl-kdo2-lipidA in the cytosol. LPS heptose kinase II (LPS core synthesis) (EC 2.7.1.167), no gene assigned.
- CMP-3-deoxy-D-manno-octulosonate + phospho-heptosyl-phospho-heptosyl-heptosyl-kdo2-lipidA → CMP + H+ + kdo-phospho-heptosyl-phospho-heptosyl-heptosyl-kdo2-lipidA in the cytosol. 3-deoxy-D-manno-octulosonic acid transferase III (LPS core biosynthesis) (EC 2.4.99.12), no gene assigned.
- dTDP-L-rhamnose + kdo-phospho-heptosyl-phospho-heptosyl-heptosyl-kdo2-lipidA → dTDP + H+ + inner core oligosaccharide lipid A (E coli) in the cytosol. rhamnosyltransferase I (LPS core biosynthesis) (EC 2.4.1.-), no gene assigned.
- inner core oligosaccharide lipid A (E coli) + UDPglucose → glucosyl-inner core oligosaccharide lipid A + H+ + UDP in the cytosol. glucosyltransferase I (LPS core synthesis) (EC 2.4.1.-), no gene assigned.
- glucosyl-inner core oligosaccharide lipid A + UDPglucose → galactosyl-glucosyl-inner core oligosaccharide lipid A + H+ + UDP in the cytosol. galactosyltransferase I (LPS core synthesis) (EC 2.4.1.-), no gene assigned.
- galactosyl-glucosyl-inner core oligosaccharide lipid A + UDPglucose → glucosyl-galactosyl-glucosyl-inner core oligosaccharide lipid A + H+ + UDP in the cytosol. glucosyltransferase II (LPS core synthesis) (EC 2.4.1.-), no gene assigned.
- glucosyl-galactosyl-glucosyl-inner core oligosaccharide lipid A + UDPglucose → glucosyl-glucosyl-galactosyl-glucosyl-inner core oligosaccharide lipid A + H+ + UDP in the cytosol. glucosyltransferase III (LPS core synthesis) (EC 2.4.1.-), no gene assigned.
- ADP-L-glycero-D-manno-heptose + glucosyl-glucosyl-galactosyl-glucosyl-inner core oligosaccharide lipid A → ADP + core oligosaccharide lipid A + H+ in the cytosol. heptosyltransferase IV (LPS core synthesis) (EC 2.4.1.56), no gene assigned.
- CMP-3-deoxy-D-manno-octulosonate + 2,3,23-Tetrakis(beta-hydroxymyristoyl)-D-glucosaminyl-1,6-beta-D-glucosamine 1,4-bisphosphate → CMP + H+ + KDO-lipid IV(A) in the cytosol. 3-deoxy-D-manno-octulosonic acid transferase (EC 2.4.99.12), encoded by g.3127.peg.1082.
- Sedoheptulose 7-phosphate ⇌ D-Glycero-D-manno-heptose 7-phosphate in the cytosol. sedoheptulose 7-phosphate isomerase (reversible) (EC 5.3.1.-), no gene assigned.
- ATP + D-Glycero-D-manno-heptose 7-phosphate → ADP + D-Glycero-D-manno-heptose 1,7-bisphosphate + H+ in the cytosol. D-glycero-D-manno-heptose 7-phosphate kinase (EC 2.7.1.167, 2.7.7.70), no gene assigned.
- D-Glycero-D-manno-heptose 1,7-bisphosphate + H2O → D-Glycero-D-manno-heptose 1-phosphate + phosphate in the cytosol. D-glycero-D-manno-heptose 1,7-bisphosphate phosphatase (EC 3.1.3.82, 3.1.3.83), no gene assigned.
- ATP + D-Glycero-D-manno-heptose 1-phosphate + H+ → ADP-D-glycero-D-manno-heptose + Diphosphate in the cytosol. D-glycero-D-manno-hepose 1-phosphate adenyltransferase (EC 2.7.1.167, 2.7.7.70), no gene assigned.
- ADP-D-glycero-D-manno-heptose → ADP-L-glycero-D-manno-heptose in the cytosol. ADP-D-glycero-D-manno-heptose epimerase (EC 5.1.3.20), no gene assigned.
- dTDP-4-dehydro-6-deoxy-L-mannose(2-) + H+ + NADPH ⇌ dTDP-L-rhamnose + NADP+ in the cytosol. dTDP-4-dehydrorhamnose reductase, reversible (EC 1.1.1.133), encoded by g.3127.peg.1232 or g.3127.peg.1232.
- H2O + UDP-3-O-(3-hydroxytetradecanoyl)-N-acetylglucosamine → Acetate + UDP-3-O-(3-hydroxytetradecanoyl)-D-glucosamine in the cytosol. UDP-3-O-acetylglucosamine deacetylase (EC 3.5.1.108), no gene assigned.
- (R)-3-Hydroxytetradecanoyl-[acyl-carrier protein] + UDP-3-O-(3-hydroxytetradecanoyl)-D-glucosamine → acyl carrier protein + H+ + UDP-2,3-bis(3-hydroxytetradecanoyl)glucosamine in the cytosol. UDP-3-O-(3-hydroxymyristoyl)glucosamine acyltransferase (EC 2.3.1.191), encoded by g.3127.peg.884.
- 2,3-Bis(3-hydroxytetradecanoyl)-beta-D-glucosaminyl 1-phosphate + UDP-2,3-bis(3-hydroxytetradecanoyl)glucosamine → H+ + Lipid A Disaccharide + UDP in the cytosol. Lipid A disaccaride synthase (EC 2.4.1.182), encoded by g.3127.peg.505.
- ATP + Lipid A Disaccharide → ADP + H+ + 2,3,23-Tetrakis(beta-hydroxymyristoyl)-D-glucosaminyl-1,6-beta-D-glucosamine 1,4-bisphosphate in the cytosol. Tetraacyldisaccharide 4kinase (EC 2.7.1.130), encoded by g.3127.peg.2973.
- H2O + UDP-2,3-bis(3-hydroxytetradecanoyl)glucosamine → 2 H+ + 2,3-Bis(3-hydroxytetradecanoyl)-beta-D-glucosaminyl 1-phosphate + UMP in the cytosol. UDP-sugar hydrolase (EC 3.6.1.45), encoded by g.3127.peg.941.

Genes: g.3127.peg.1082, g.3127.peg.3353, g.3127.peg.3344, g.3127.peg.2482, g.3127.peg.765, g.3127.peg.1153, g.3127.peg.505, g.3127.peg.1232, g.3127.peg.2973, g.3127.peg.884, g.3127.peg.941